Protein homeostasis > ubiquitin-proteasome system > membrane-associated protein degradation > CDC48-NPL4-UFD1 chaperone complex > component UFD1
Marchantia polymorpha, MapMan bin assignment (PLAZA 5.0)

Identifier: 19.2.4.1.2
Parent bin: Protein homeostasis > ubiquitin-proteasome system > membrane-associated protein degradation > CDC48-NPL4-UFD1 chaperone complex

Genes assigned to this bin (1):
- Mapoly0015s0157
